# Sesquiterpenoid and triterpenoid biosynthesis - Pandoraea fibrosis
KEGG pathway pfib00909
Organism: Pandoraea fibrosis (Prokaryotes > Bacteria > Betaproteobacteria > Pandoraea)
The steps and any description are KEGG's general ones. This genome's genes are matched to them by orthology.
Class: Metabolism > Metabolism of terpenoids and polyketides

Sesquiterpenoids (C15 terpenoids) are a group of terpenoids consisting of three isoprene units. They are derive from farnesyl diphosphate (FPP) and can be cyclized to produce various skeletal structures. Sesquiterpenoid biosynthesis begins with the loss of diphosphate from FPP under the action of sesquiterpene synthesis enzymes, generating an allylic cation that is highly susceptible to intramolecular attacks. Cyclization of the farnesyl cation may take place onto either of the remaining double bonds with the result that 6-, 10-, or 11-membered rings may be formed. Many sesquiterpenoids have been isolated from plants, fungi, marine organisms, and Streptomyces species. This map shows a few examples of acyclic and cyclic sesquiterpenoids.

Reactions
Squalene <=> Diploptene (R07322, EC 5.4.99.17). Catalysed by squalene-hopene/tetraprenyl-beta-curcumene cyclase: shc (PI93_020480).
Squalene => Diplopterol. Squalene + H2O <=> Diplopterol (R07323, EC 4.2.1.129). Catalysed by squalene-hopene/tetraprenyl-beta-curcumene cyclase: shc.
